One subsystem of AGORA2 Papillibacter cinnamivorans DSM 12816, a genome-scale metabolic model of Papillibacter cinnamivorans DSM 12816, version 2.01: 14 reactions and 17 genes.
Reactions are grouped by the subsystem they have in other AGORA2 strains.

1. Adenosylhomocysteinase, EC 3.3.1.1
   S-Adenosyl-L-homocysteine + Water ⇌ Adenosine + L-homocysteine  (cytoplasm)
   Genes: B9A13_RS10400
   MetaNetX MNXR578

2. O-Acetyl-L-homoserine acetate-lyase, EC 2.5.1.49
   O-Acetyl-L-homoserine + Reduced thioredoxin + thiosulfate(2-) ⇌ Acetate + proton + L-homocysteine + Sulfite + Oxidized thioredoxin  (cytoplasm)
   Genes: B9A13_RS07980 or B9A13_RS06665
   MetaNetX MNXR93985

3. cysteine synthase (Thiosulfate), EC 2.5.1.47
   O-Acetyl-L-serine + Reduced thioredoxin + thiosulfate(2-) ⇌ Acetate + L-cysteine + proton + Sulfite + Oxidized thioredoxin  (cytoplasm)
   Genes: B9A13_RS04130 or B9A13_RS07975 or B9A13_RS08165
   MetaNetX MNXR82091

4. Cysteine Desulfhydrase, EC 4.4.1.1
   L-cysteine + Water → Hydrogen sulfide + Ammonium + Pyruvate  (cytoplasm)
   Genes: B9A13_RS03115 or B9A13_RS08125
   MetaNetX MNXR82085

5. O-acetylhomoserine (thiol)-lyase, EC 2.5.1.49
   O-Acetyl-L-homoserine + Hydrogen sulfide → Acetate + proton + L-homocysteine  (cytoplasm)
   Genes: B9A13_RS06665 or B9A13_RS07980
   MetaNetX MNXR30666

6. 5-MethyltetrahydrofolateL-homocysteine S-methyltransferase, EC 2.1.1.13
   5-Methyltetrahydrofolate + L-homocysteine ⇌ proton + L-methionine + 5,6,7,8-Tetrahydrofolate  (cytoplasm)
   Genes: B9A13_RS02260 or B9A13_RS05055 or B9A13_RS02265
   MetaNetX MNXR3495

7. Methionine Adenosyltransferase, EC 2.5.1.6
   ATP + Water + L-methionine → S-Adenosyl-L-methionine + hydrogenphosphate + Diphosphate  (cytoplasm)
   Genes: B9A13_RS10405
   Rhea 21083; KEGG R00177; MetaNetX MNXR101407

8. L-methionine-S-oxide reductase, reversible, EC 1.8.4.13, 1.8.4.14
   L-Methionine Sulfoxide + Reduced thioredoxin ⇌ Water + L-methionine + Oxidized thioredoxin  (cytoplasm)
   Genes: B9A13_RS13670
   MetaNetX MNXR83306

9. cysteine synthase, EC 2.5.1.47
   O-Acetyl-L-serine + Hydrogen sulfide → Acetate + L-cysteine + proton  (cytoplasm)
   Genes: B9A13_RS04130 or B9A13_RS07975 or B9A13_RS08165
   MetaNetX MNXR30965

10. O-succinylhomoserine lyase (H2S), irreversible, EC 4.2.99.9
   Hydrogen sulfide + O-Succinyl-L-homoserine → proton + L-homocysteine + Succinate  (cytoplasm)
   Genes: B9A13_RS07980 or B9A13_RS06665
   MetaNetX MNXR32404

11. cystathionine b-lyase, EC 4.4.1.8
   L-cystathionine + Water → L-homocysteine + Ammonium + Pyruvate  (cytoplasm)
   Genes: B9A13_RS03115 or B9A13_RS08125
   MetaNetX MNXR93712

12. homoserine O-succinyltransferase, EC 2.3.1.46
   L-homoserine + Succinyl-CoA → Coenzyme A + O-Succinyl-L-homoserine  (cytoplasm)
   Genes: B9A13_RS08515
   MetaNetX MNXR3051

13. Serine acetyltransferase (EC 2.3.1.30)
   Acetyl-CoA + L-serine → O-Acetyl-L-serine + Coenzyme A  (cytoplasm)
   Genes: B9A13_RS04000
   MetaNetX MNXR4808

14. L-Serine Ammonia-Lyase Ec:4.3.1.17
   L-serine → Ammonium + Pyruvate  (cytoplasm)
   Genes: B9A13_RS13320 and B9A13_RS13325
   MetaNetX MNXR84190

Genes: B9A13_RS10400, B9A13_RS06665, B9A13_RS07980, B9A13_RS03115, B9A13_RS08125, B9A13_RS04130, B9A13_RS07975, B9A13_RS08165, B9A13_RS08515, B9A13_RS10405, B9A13_RS13670, B9A13_RS02260, B9A13_RS05055, B9A13_RS02265, B9A13_RS04000, B9A13_RS13320, B9A13_RS13325

Subsystem: Methionine and cysteine metabolism